biotin biosynthesis I in Aeromonas bestiarum
Subsystem of Aeromonas_bestiarum_S6_bc6__testmultiplegenomes_RAST_fbamodel_SEED_model (TheMEMOLab/SalmonMicrobialGenomeAtlas_SMGA), a genome-scale metabolic model of Aeromonas bestiarum. It holds 8 reactions and 11 genes.
The model file names no subsystems; reactions are grouped by the subsystem or pathway that their identifiers have in BiGG, VMH, KEGG or MetaCyc, so a group may be only a fragment of its pathway.

reaction | equation | compartment | EC | gene rule | PMID
3 oxo glutaryl acp methyl ester synthase | Malonyl-acyl-carrierprotein- + Malonyl-acp-methyl-ester ⇌ CO2 + ACP + 3-Ketoglutaryl-ACP-methyl-ester | cytosol_0 | - | Aeromonas_bestiarum_S6_bc6__testmultiplegenomes.RAST.CDS.1576 or Aeromonas_bestiarum_S6_bc6__testmultiplegenomes.RAST.CDS.4582 or Aeromonas_bestiarum_S6_bc6__testmultiplegenomes.RAST.CDS.1279 or Aeromonas_bestiarum_S6_bc6__testmultiplegenomes.RAST.CDS.4579 or Aeromonas_bestiarum_S6_bc6__testmultiplegenomes.RAST.CDS.4565 | -
3-oxo-glutaryl-[acp] methyl ester reductase | NADPH + H+ + 3-Ketoglutaryl-ACP-methyl-ester ⇌ NADP + 3-Hydroxyglutaryl-ACP-methyl-ester | cytosol_0 | 1.1.1.100 | Aeromonas_bestiarum_S6_bc6__testmultiplegenomes.RAST.CDS.4581 or Aeromonas_bestiarum_S6_bc6__testmultiplegenomes.RAST.CDS.1281 | -
RXN-11477 | 3-Hydroxyglutaryl-ACP-methyl-ester → H2O + Enoylglutaryl-ACP-methyl-esters | cytosol_0 | 4.2.1.59 | Aeromonas_bestiarum_S6_bc6__testmultiplegenomes.RAST.CDS.138 | -
RXN-11478 | NADPH + H+ + Enoylglutaryl-ACP-methyl-esters ⇌ NADP + Glutaryl-ACP-methyl-esters | cytosol_0 | 1.3.1.10 | Aeromonas_bestiarum_S6_bc6__testmultiplegenomes.RAST.CDS.3705 or Aeromonas_bestiarum_S6_bc6__testmultiplegenomes.RAST.CDS.866 | -
RXN-11479 | Malonyl-acyl-carrierprotein- + Glutaryl-ACP-methyl-esters → CO2 + ACP + 3-Ketopimeloyl-ACP-methyl-esters | cytosol_0 | 2.3.1.41 | Aeromonas_bestiarum_S6_bc6__testmultiplegenomes.RAST.CDS.1576 or Aeromonas_bestiarum_S6_bc6__testmultiplegenomes.RAST.CDS.4579 or Aeromonas_bestiarum_S6_bc6__testmultiplegenomes.RAST.CDS.4565 or Aeromonas_bestiarum_S6_bc6__testmultiplegenomes.RAST.CDS.4582 | -
3-oxo-pimeloyl-[acp] methyl ester reductase | NADPH + H+ + 3-Ketopimeloyl-ACP-methyl-esters ⇌ NADP + 3-hydroxypimeloyl-ACP-methyl-esters | cytosol_0 | 1.1.1.100 | Aeromonas_bestiarum_S6_bc6__testmultiplegenomes.RAST.CDS.4581 or Aeromonas_bestiarum_S6_bc6__testmultiplegenomes.RAST.CDS.1281 | -
RXN-11481 | 3-hydroxypimeloyl-ACP-methyl-esters → H2O + Enoylpimeloyl-ACP-methyl-esters | cytosol_0 | 4.2.1.59 | Aeromonas_bestiarum_S6_bc6__testmultiplegenomes.RAST.CDS.138 | -
biotin synthase | 2 S-Adenosyl-L-methionine + L-Cysteine + Dethiobiotin → L-Alanine + 2 L-Methionine + BIOT + 2 5'-Deoxyadenosine | cytosol_0 | 2.8.1.6 | Aeromonas_bestiarum_S6_bc6__testmultiplegenomes.RAST.CDS.2205 | -